Organism: Macaca mulatta

Receptors in cell-cell communication lists:
1. ACKR3: listed by ConnectomeDB2025; inferred from the human pair; PMID 26780310
2. CXCR4 (C-X-C chemokine receptor type 4): listed by ConnectomeDB2025; inferred from the human pair; PMID 26780310
3. LINGO2: listed by ConnectomeDB2025; inferred from the human pair; PMID 31562318

Ligand: TFF3